Betaine biosynthesis via choline pathway in Gossypium barbadense

Class: Amine and polyamine biosynthesis. Proteins placed by automatic annotation (unreviewed entries).

Sub-pathway: betaine aldehyde from choline (monooxygenase route)
Step 1 of 1: choline monooxygenase (EC 1.14.15.7). Genes: ES319_D04G006900v1 (A0A5J5RPI1), ES319_A05G429100v1 (A0A5J5W2I6)
  choline + 2 reduced [2Fe-2S]-[ferredoxin] + O2 + 2 H(+) = betaine aldehyde hydrate + 2 oxidized [2Fe-2S]-[ferredoxin] + H2O [RHEA:17769]
